Pathway: Renin secretion - Petaurus breviceps papuanus (sugar glider)
KEGG pathway pbrv04924
Organism: Petaurus breviceps papuanus (sugar glider) (Eukaryotes > Animals > Mammals > other Metatheria)
Projected from a reference pathway through KEGG orthologs, so not all of it need apply to this organism.
Class: Organismal Systems > Endocrine system

The aspartyl-protease renin is the key regulator of the renin-angiotensin-aldosterone system, which is critically involved in extracellular fluid volume and blood pressure homeostasis of the body. Renin is synthesized, stored in, and released into circulation by the juxtaglomerular (JG) cells of the kidney. Secretion of renin from JG cells at the organ level is controlled by the four main mechanisms: the sympathetic nervous system, the local JG apparatus baroreflex, the macula densa mechanism, and several hormones acting locally within the JG apparatus. Renin secretion at the level of renal JG cells appears to be controlled mainly by classic second messengers, namely cAMP, cGMP, and free cytosolic calcium concentration. While cAMP generally stimulates renin release and the intracellular calcium concentration suppresses the exocytosis of renin, the effects of cGMP in the regulation of the renin system are more complex as it both may stimulate or inhibit renin release.

## Interactions and regulation (reference wiring, genes placed by orthology)
* L-Adrenaline activates ADRB1/ADRB2/ADRB3.
* ADRB1/ADRB2/ADRB3 activates GNAS.
* GNAS activates ADCY5.
* ADCY5 activates 3',5'-Cyclic AMP.
* 3',5'-Cyclic AMP activates PRKACA/PRKACB.
* PRKACA/PRKACB activates CREB1 and KCNMA1.
* CREB1 induces expression of REN.
* L-Noradrenaline activates ADRB1/ADRB2/ADRB3.
* Prostaglandin E2 activates PTGER2/PTGER4.
* PTGER2/PTGER4 activates GNAS.
* Adenosine activates ADORA1.
* ADORA1 activates GNAI3 group (GNAI3, GNAI2, 138175881 [GNAI], 138176031 [GNAI]).
* GNAI3 group inhibits ADCY5.
* ADCYAP1 activates ADCYAP1R1.
* ADCYAP1R1 activates GNAS.
* AQP1 indirectly activates PTGER2/PTGER4.
* Calcium cation inhibits ADCY5.
* EDN1/EDN3 activates EDNRA.
* EDNRA activates 138175163 [GNAQ].
* EDNRA inhibits KCNJ2.
* 138175163 [GNAQ] activates PLCB4 group (PLCB4, PLCB1, PLCB3, PLCB2, 138164108 [PLCB]).
* PLCB4 group activates D-myo-Inositol 1,4,5-trisphosphate.
* D-myo-Inositol 1,4,5-trisphosphate activates ITPR1/ITPR3/138175799 [ITPR2].
* AGTR1 activates Angiotensin II.
* AGTR1 activates 138175163 [GNAQ].
* Calcium cation activates PDE1A/PDE1C/PDE1B and CALM2 group (CALM2, CALML6, CALM1, CALM3, CALML4, 138165891 [CALM], 138169057 [CALM]).
* CALM2 group activates PPP3CB group (PPP3CB, PPP3CC, PPP3CA, PPP3R1).
* Nitric oxide activates GUCY1A2 group (GUCY1A2, GUCY1A1, GUCY1B1, 138142536 [GUCY1B]).
* GUCY1A2 group activates 3',5'-Cyclic GMP.
* 3',5'-Cyclic GMP inhibits PDE3A/PDE3B.
* NPPA activates NPR1.
* NPR1 activates 3',5'-Cyclic GMP.

## Genes
* CTSB (138176473): cathepsin B [K01363; EC 3.4.22.1]
* REN (138150938): renin [K01380; EC 3.4.23.15]
* CALM2 (138148815): calmodulin [K02183]
* CALML6 (138153900): calmodulin [K02183]
* CALM1 (138159680): calmodulin [K02183]
* CALM3 (138161973): calmodulin [K02183]
* 138165891: calmodulin [K02183]
* 138169057: calmodulin [K02183]
* CALML4 (138169090): calmodulin [K02183]
* ADRB1 (138169504): adrenergic receptor beta-1 [K04141]
* ADRB2 (138172618): adrenergic receptor beta-2 [K04142]
* ADRB3 (138151835): adrenergic receptor beta-3 [K04143]
* AGTR1 (138174404): angiotensin II receptor type 1 [K04166]
* EDNRA (138175137): endothelin receptor type A [K04197]
* PTGER2 (138156794): prostaglandin E receptor 2 [K04259]
* PTGER4 (138167398): prostaglandin E receptor 4 [K04261]
* ADORA1 (138151117): adenosine receptor A1 [K04265]
* PRKACA (138157385): (RefSeq) cAMP-dependent protein kinase catalytic subunit alpha isoform X1 [K04345; EC 2.7.11.11]
* PRKACB (138166178): (RefSeq) cAMP-dependent protein kinase catalytic subunit beta isoform X1 [K04345; EC 2.7.11.11]
* PPP3CB (138146394): serine/threonine-protein phosphatase 2B catalytic subunit [K04348; EC 3.1.3.16]
* PPP3CC (138152040): serine/threonine-protein phosphatase 2B catalytic subunit [K04348; EC 3.1.3.16]
* PPP3CA (138169197): serine/threonine-protein phosphatase 2B catalytic subunit [K04348; EC 3.1.3.16]
* ADCYAP1R1 (138158529): pituitary adenylate cyclase-activating polypeptide type I receptor [K04587]
* GNAI3 (138162902): guanine nucleotide-binding protein G(i) subunit alpha [K04630]
* GNAI2 (138167068): guanine nucleotide-binding protein G(i) subunit alpha [K04630]
* 138175881: guanine nucleotide-binding protein G(i) subunit alpha [K04630]
* 138176031: guanine nucleotide-binding protein G(i) subunit alpha [K04630]
* GNAS (138149458): guanine nucleotide-binding protein G(s) subunit alpha [K04632]
* 138175163: guanine nucleotide-binding protein G(q) subunit alpha [K04634]
* CACNA1C (138165915): voltage-dependent calcium channel L type alpha-1C [K04850]
* CACNA1D (138158247): voltage-dependent calcium channel L type alpha-1D [K04851]
* CACNA1F (138157433): voltage-dependent calcium channel L type alpha-1F [K04853]
* CACNA1S (138151065): voltage-dependent calcium channel L type alpha-1S [K04857]
* KCNMA1 (138146431): potassium large conductance calcium-activated channel subfamily M alpha member 1 [K04936]
* ITPR1 (138158103): inositol 1,4,5-triphosphate receptor type 1 [K04958]
* 138175799: inositol 1,4,5-trisphosphate-gated calcium channel ITPR2 isoform X1 [K04959]
* ITPR3 (138150079): inositol 1,4,5-triphosphate receptor type 3 [K04960]
* KCNJ2 (138152584): potassium inwardly-rectifying channel subfamily J member 2 [K04996]
* CLCA1 (138166090): calcium-activated chloride channel regulator 1 [K05027]
* 138166155: calcium-activated chloride channel regulator 1 [K05027]
* CLCA2 (138166158): calcium-activated chloride channel regulator 2 [K05028]
* 138166154: calcium-activated chloride channel regulator 3/4 [K05030]
* EDN3 (138149465): endothelin-3 [K05227]
* ADCYAP1 (138170423): pituitary adenylate cyclase-activating polypeptide [K05262]
* PLCB4 (138144117): phosphatidylinositol phospholipase C, beta [K05858; EC 3.1.4.11]
* PLCB1 (138144134): phosphatidylinositol phospholipase C, beta [K05858; EC 3.1.4.11]
* PLCB3 (138144804): phosphatidylinositol phospholipase C, beta [K05858; EC 3.1.4.11]
* 138164108: phosphatidylinositol phospholipase C, beta [K05858; EC 3.1.4.11]
* PLCB2 (138175384): phosphatidylinositol phospholipase C, beta [K05858; EC 3.1.4.11]
* CREB1 (138151693): cyclic AMP-responsive element-binding protein 1 [K05870]
* PPP3R1 (138146829): serine/threonine-protein phosphatase 2B regulatory subunit [K06268]
* ADCY5 (138143711): adenylate cyclase 5 [K08045; EC 4.6.1.1]
* AGT (138143655): angiotensinogen [K09821]
* AQP1 (138158527): aquaporin-1 [K09864]
* GUCY1A2 (138155338): guanylate cyclase soluble subunit alpha [K12318; EC 4.6.1.2]
* GUCY1A1 (138175185): guanylate cyclase soluble subunit alpha [K12318; EC 4.6.1.2]
* 138142536: guanylate cyclase soluble subunit beta [K12319; EC 4.6.1.2]
* GUCY1B1 (138175186): guanylate cyclase soluble subunit beta [K12319; EC 4.6.1.2]
* NPR1 (138153804): (RefSeq) atrial natriuretic peptide receptor 1 [K12323; EC 4.6.1.2]
* NPPA (138154319): natriuretic peptide A [K12334]
* PDE3B (138163705): cGMP-inhibited 3',5'-cyclic phosphodiesterase B [K13296; EC 3.1.4.17]
* PDE1A (138146566): calcium/calmodulin-dependent 3',5'-cyclic nucleotide phosphodiesterase [K13755; EC 3.1.4.17]
* PDE1C (138158207): calcium/calmodulin-dependent 3',5'-cyclic nucleotide phosphodiesterase [K13755; EC 3.1.4.17]
* PDE1B (138171681): calcium/calmodulin-dependent 3',5'-cyclic nucleotide phosphodiesterase [K13755; EC 3.1.4.17]
* 138156430: calcium release-activated calcium channel protein 1 [K16056]
* EDN1 (138171719): endothelin-1 [K16366]
* PDE3A (138175675): cGMP-inhibited 3',5'-cyclic phosphodiesterase A [K19021; EC 3.1.4.17]
* PRKG2 (138169129): (RefSeq) cGMP-dependent protein kinase 2 [K19477; EC 2.7.11.12]
